Caloric restriction and aging
Organism: Sus scrofa. WikiPathways WP4191.
This pathway was inferred from Homo sapiens pathway WP4191.gpml (WP4191_r141031) with a 88.0% conversion rate.
Classified as: oxidative stress response pathway; aging pathway; autophagy pathway

Caloric restriction leads to a decrease in the ATP/AMP ratio, thereby activating the key nutrient sensor of the body: AMPK. 
AMPK then blocks mTOR function, as mTOR has an important role in regulating the balance between cell growth and autophagy, nutrient decrease leads to the induction of autophagy. 
AMPK stimulates NAMPT function and PGC-1a release. NAMPT converts nicotinamide to nicotinamide mononucleotide for NAD+ synthesis. PGC-1a is the regulator of mitochondrial biosynthesis (increasing mitochondrial cell mass to produce more ATP) which thus will increase if more PGC-1a is released.
Levels of NAD rise during caloric restriction leading to increased SIRT1 activity. SIRT1 blocks the Insulin/IGF-1 pathway. This is a very complex and paradoxal tissue, which need further investigation/research.
Increased SIRT1 activity leads to activation of FOXO/p53 genes. FOXOs become phosphorylated by AKT and this may attenuate apoptotic stimuli and reduce antioxidative stress expression.
In the end these effects result in increased stress resistance and improved lifespan and health span.

Proteins on this pathway have targeted assays available via the CPTAC Assay Portal

How the pathway is wired:
- Caloric restriction + ATP stimulates PRKAB2 + AMP
- Caloric restriction stimulates SIRT1 + NAD
- PRKAB2 inhibits MTOR
- PRKAB2 stimulates NAMPT
- PRKAB2 stimulates PPARGC1A
- MTOR stimulates Autophagy
- PPARGC1A stimulates Mitochondrial biogenisis
- SIRT1 inhibits IGF1
- SIRT1 stimulates (FOXO, TP53)
- SIRT1 stimulates PPARGC1A
- IGF1 stimulates AKT1
- AKT1 inhibits MTOR
- AKT1 inhibits (FOXO, TP53)
- (FOXO, TP53) stimulates Oxidative stress

Members (8): MTOR, NAMPT, PRKAB2, SIRT1, IGF1, PPARGC1A, AKT1, TP53

Compounds: ATP (CHEBI:15422), AMP (CHEBI:16027), NAD (CHEBI:13389)

References:
- López-Otín C et al. (2013) The hallmarks of aging. Cell. PMID 23746838